1,6-anhydro-N-acetylmuramate degradation in Sphingomonas spermidinifaciens

Class: Amino-sugar metabolism. Proteins placed by automatic annotation (unreviewed entries).

Member: anhydro-N-acetylmuramic acid kinase (EC 2.7.1.170). Genes: anmK (COC42_00605, A0A2A4B5Q0)
  1,6-anhydro-N-acetyl-beta-muramate + ATP + H2O = N-acetyl-D-muramate 6-phosphate + ADP + H(+) [RHEA:24952]
